# Cell cycle organisation > mitosis and meiosis > meiotic recombination > meiotic double strand break processing > MRE11-RAD50-NBS1 (MRN) complex

Organism: Oryza alta
Source: MapMan bin assignment (PLAZA 5.0)

Cell cycle organisation > mitosis and meiosis > meiotic recombination > meiotic double strand break processing > MRE11-RAD50-NBS1 (MRN) complex > component MRE11 (3):
- GWHGAZTO045704
- GWHGAZTO046926
- GWHGAZTO031677

Cell cycle organisation > mitosis and meiosis > meiotic recombination > meiotic double strand break processing > MRE11-RAD50-NBS1 (MRN) complex > component RAD50 (1):
GWHGAZTO018541

Cell cycle organisation > mitosis and meiosis > meiotic recombination > meiotic double strand break processing > MRE11-RAD50-NBS1 (MRN) complex > component NBS1 (3):
- GWHGAZTO061452
- GWHGAZTO009116
- GWHGAZTO061453

Identifier: 13.3.5.3.1
Parent bin: Cell cycle organisation > mitosis and meiosis > meiotic recombination > meiotic double strand break processing
Child terms with annotated genes: Cell cycle organisation > mitosis and meiosis > meiotic recombination > meiotic double strand break processing > MRE11-RAD50-NBS1 (MRN) complex > component MRE11 (3); Cell cycle organisation > mitosis and meiosis > meiotic recombination > meiotic double strand break processing > MRE11-RAD50-NBS1 (MRN) complex > component RAD50 (1); Cell cycle organisation > mitosis and meiosis > meiotic recombination > meiotic double strand break processing > MRE11-RAD50-NBS1 (MRN) complex > component NBS1 (3)
